Pathway: Amino sugar and nucleotide sugar metabolism - Corynebacterium kutscheri
KEGG pathway cku00520
Organism: Corynebacterium kutscheri (Prokaryotes > Bacteria > Actinomycetota > Corynebacterium)
Derived from the reference map by orthology, which does not show that the pathway is active here.
Class: Metabolism > Glycan biosynthesis and metabolism

[UDP-MurNAc biosynthesis, Fru-6P => UDP-MurNAc (module M00995, complete in this genome)]
1) D-Fructose 6-phosphate => D-Glucosamine 6-phosphate. L-Glutamine + D-Fructose 6-phosphate <=> L-Glutamate + D-Glucosamine 6-phosphate (R00768, EC 2.6.1.16). Catalysed by glutamine---fructose-6-phosphate transaminase (isomerizing): glmS (UL82_03780).
2) D-Glucosamine 6-phosphate <=> alpha-D-Glucosamine 1-phosphate. alpha-D-Glucosamine 1-phosphate <=> D-Glucosamine 6-phosphate (R02060, EC 5.4.2.10). Catalysed by phosphoglucosamine mutase: glmM (UL82_01955).
3) alpha-D-Glucosamine 1-phosphate => N-Acetyl-alpha-D-glucosamine 1-phosphate. Acetyl-CoA + alpha-D-Glucosamine 1-phosphate <=> CoA + N-Acetyl-alpha-D-glucosamine 1-phosphate (R05332, EC 2.3.1.157). Catalysed by bifunctional UDP-N-acetylglucosamine pyrophosphorylase / glucosamine-1-phosphate N-acetyltransferase: glmU (UL82_08200).
4) N-Acetyl-alpha-D-glucosamine 1-phosphate => UDP-N-acetyl-alpha-D-glucosamine. UTP + N-Acetyl-alpha-D-glucosamine 1-phosphate <=> Diphosphate + UDP-N-acetyl-alpha-D-glucosamine (R00416, EC 2.7.7.23). Catalysed by bifunctional UDP-N-acetylglucosamine pyrophosphorylase / glucosamine-1-phosphate N-acetyltransferase: glmU.
5) UDP-N-acetyl-alpha-D-glucosamine => UDP-N-acetyl-3-(1-carboxyvinyl)-D-glucosamine. Phosphoenolpyruvate + UDP-N-acetyl-alpha-D-glucosamine <=> UDP-N-acetyl-3-(1-carboxyvinyl)-D-glucosamine + Orthophosphate (R00660, EC 2.5.1.7). Catalysed by UDP-N-acetylglucosamine 1-carboxyvinyltransferase: murA (UL82_02955).
6) UDP-N-acetyl-3-(1-carboxyvinyl)-D-glucosamine => UDP-N-acetylmuramate. UDP-N-acetylmuramate + NAD+ <=> UDP-N-acetyl-3-(1-carboxyvinyl)-D-glucosamine + NADH + H+ (R03191, EC 1.3.1.98). Catalysed by UDP-N-acetylmuramate dehydrogenase: murB2 (UL82_01175). Alternatively: UDP-N-acetylmuramate + NADP+ <=> UDP-N-acetyl-3-(1-carboxyvinyl)-D-glucosamine + NADPH + H+ (R03192, EC 1.3.1.98). Catalysed by UDP-N-acetylmuramate dehydrogenase: murB2.

[UDP-Glc biosynthesis, Glc => UDP-Glc (module M00549, complete in this genome)]
1) alpha-D-Glucose => alpha-D-Glucose 6-phosphate. ATP + alpha-D-Glucose <=> ADP + alpha-D-Glucose 6-phosphate (R01786, EC 2.7.1.2). Catalysed by glucokinase: UL82_09140, glk (UL82_07090). Alternatively: Polyphosphate + alpha-D-Glucose <=> Polyphosphate + alpha-D-Glucose 6-phosphate (R02189, EC 2.7.1.63). Catalysed by polyphosphate glucokinase: ppgK (UL82_06030).
2) alpha-D-Glucose 6-phosphate <=> D-Glucose 1-phosphate. D-Glucose 1-phosphate <=> alpha-D-Glucose 6-phosphate (R00959, EC 5.4.2.2). Catalysed by phosphoglucomutase: pgm (UL82_02990).
3) D-Glucose 1-phosphate <=> UDP-glucose. UTP + D-Glucose 1-phosphate <=> Diphosphate + UDP-glucose (R00289, EC 2.7.7.9). Catalysed by UTP--glucose-1-phosphate uridylyltransferase: galU (UL82_08365).

[GDP-Man biosynthesis, Fru-6P => GDP-Man (module M01000, complete in this genome)]
1) D-Fructose 6-phosphate <=> D-Mannose 6-phosphate. D-Mannose 6-phosphate <=> D-Fructose 6-phosphate (R00772, EC 5.3.1.8). Catalysed by mannose-6-phosphate isomerase: manA (UL82_02385).
2) D-Mannose 6-phosphate <=> D-Mannose 1-phosphate (R01818, EC 5.4.2.8). Catalysed by phosphomannomutase: UL82_02235, pmmB (UL82_04445), pmmA (UL82_02375).
3) D-Mannose 1-phosphate <=> GDP-mannose. GTP + D-Mannose 1-phosphate <=> Diphosphate + GDP-mannose (R00885, EC 2.7.7.13). Catalysed by mannose-1-phosphate guanylyltransferase: UL82_02355.

[UDP-Galf biosynthesis, UDP-Glc => UDP-Galf (module M01004, complete in this genome)]
1) UDP-glucose <=> UDP-alpha-D-galactose (R00291, EC 5.1.3.2). Catalysed by UDP-glucose 4-epimerase: UL82_09695.
2) UDP-alpha-D-galactose <=> UDP-alpha-D-galactofuranose (R00505, EC 5.4.99.9). Catalysed by UDP-galactopyranose mutase: glf (UL82_10015).

[Further reactions]
UDP-glucose => UDP-glucuronate. UDP-glucose + H2O + 2 NAD+ <=> UDP-glucuronate + 2 NADH + 2 H+ (R00286, EC 1.1.1.22). Catalysed by UDPglucose 6-dehydrogenase: rkpK (UL82_09635).
alpha-D-Galactose => alpha-D-Galactose 1-phosphate. ATP + alpha-D-Galactose <=> ADP + alpha-D-Galactose 1-phosphate (R01092, EC 2.7.1.6). Catalysed by galactokinase: UL82_03855.
D-Glucosamine 6-phosphate => D-Fructose 6-phosphate. D-Glucosamine 6-phosphate + H2O <=> D-Fructose 6-phosphate + Ammonia (R00765, EC 3.5.99.6). Catalysed by glucosamine-6-phosphate deaminase: nagB (UL82_09155).
N-Acetyl-D-mannosamine 6-phosphate <=> N-Acetyl-D-glucosamine 6-phosphate. N-Acetyl-D-glucosamine 6-phosphate <=> N-Acetyl-D-mannosamine 6-phosphate (R02087, EC 5.1.3.9). Catalysed by N-acylglucosamine-6-phosphate 2-epimerase: nanE (UL82_09135).
N-Acetyl-D-glucosamine 6-phosphate => D-Glucosamine 6-phosphate. N-Acetyl-D-glucosamine 6-phosphate + H2O <=> D-Glucosamine 6-phosphate + Acetate (R02059, EC 3.5.1.25). Catalysed by N-acetylglucosamine-6-phosphate deacetylase: UL82_09150.
Chitobiose => N-Acetyl-D-glucosamine. Chitobiose + H2O <=> 2 N-Acetyl-D-glucosamine (R00022, EC 3.2.1.52). Catalysed by beta-N-acetylhexosaminidase: nagA (UL82_09815).
alpha-D-Glucose 6-phosphate <=> beta-D-Fructose 6-phosphate (R02740, EC 5.3.1.9). Catalysed by glucose-6-phosphate isomerase: pgi (UL82_08515).
alpha-D-Glucose 6-phosphate <=> D-Fructose 6-phosphate (R13199, EC 5.3.1.9). Catalysed by glucose-6-phosphate isomerase: pgi.
D-Glucose 1-phosphate <=> ADP-glucose. ATP + D-Glucose 1-phosphate <=> Diphosphate + ADP-glucose (R00948, EC 2.7.7.27). Catalysed by glucose-1-phosphate adenylyltransferase: glgC (UL82_07725).
UDP-L-arabinose <=> UDP-L-arabinofuranose (R09009, EC 5.4.99.9). Catalysed by UDP-galactopyranose mutase: glf.
D-Fructose => D-Fructose 6-phosphate. ATP + D-Fructose <=> ADP + D-Fructose 6-phosphate (R00760, EC 2.7.1.4). Catalysed by fructokinase: UL82_02605.

[Modules complete in this genome]
UDP-Glc biosynthesis, Glc => UDP-Glc (M00549)
UDP-GlcNAc biosynthesis, prokaryotes, Fru-6P => UDP-GlcNAc (M00909)
UDP-MurNAc biosynthesis, Fru-6P => UDP-MurNAc (M00995)
UDP-Galf biosynthesis, UDP-Glc => UDP-Galf (M01004)
GDP-Man biosynthesis, Fru-6P => GDP-Man (M01000)
